Organism: Weissella bombi. Proteins placed by automatic annotation (unreviewed entries).

Member: ribonucleoside-diphosphate reductase (EC 1.17.4.1). Genes: GA0061074_103116 (A0A1C4A109), GA0061074_103117 (A0A1C4A165)
  a 2'-deoxyribonucleoside 5'-diphosphate + [thioredoxin]-disulfide + H2O = a ribonucleoside 5'-diphosphate + [thioredoxin]-dithiol [RHEA:23252]

Pathway: DNA replication (genetic information processing) in Weissella bombi.
